Sec pathway in Aureimonas AU20

Genome GCF_001442755.1 (Alphaproteobacteria); 8 of 9 orthologous groups present.

- SecA, Preprotein translocase subunit SecA (COG0653): M673_RS16170 (WP_061977154.1, 910 aa)
- SecB, Preprotein translocase subunit SecB (COG1952): M673_RS02100 (WP_061973216.1, 165 aa)
- SecE, Preprotein translocase subunit SecE (COG0690): M673_RS13375 (WP_061976508.1, 66 aa)
- SecG, Protein translocase subunit SecG (COG1314): M673_RS10970 (WP_061976102.1, 200 aa)
- SecY, Preprotein translocase subunit SecY (COG0201): M673_RS13210 (WP_061976478.1, 447 aa)
- Srp, Signal recognition particle GTPase Srp/Ffh (COG0541): M673_RS04680 (WP_061974000.1, 521 aa)
- FtsY, Signal recognition particle GTPase FtsY (COG0552): M673_RS24815 (WP_082639114.1, 554 aa)
- YidC, Membrane protein insertase Oxa1/YidC/SpoIIIJ (COG0706): M673_RS06000 (WP_061974455.1, 600 aa)
Not found in this genome: Oxa1 (COG1422)
